Acetyl-CoA biosynthesis in Spiroplasma poulsonii

Class: Metabolic intermediate biosynthesis. Proteins placed by automatic annotation (unreviewed entries).

Sub-pathway: acetyl-CoA from acetate
Step 1 of 2: acetate kinase (EC 2.7.2.1). Genes: ackA (SMSRO_SF018630, A0A2P6FEW5)
  acetate + ATP = acetyl phosphate + ADP [RHEA:11352]
